Protoporphyrin-IX biosynthesis in Halorientalis regularis

Class: Porphyrin-containing compound metabolism. Proteins placed by automatic annotation (unreviewed entries).

Sub-pathway: 5-aminolevulinate from L-glutamyl-tRNA(Glu)
Step 1 of 2: glutamyl-tRNA reductase (EC 1.2.1.70). Genes: hemA (SAMN05216218_107210, A0A1G7MC59)
  (S)-4-amino-5-oxopentanoate + tRNA(Glu) + NADP(+) = L-glutamyl-tRNA(Glu) + NADPH + H(+) [RHEA:12344]
Step 2 of 2: glutamate-1-semialdehyde 2,1-aminomutase (EC 5.4.3.8). Genes: hemL (SAMN05216218_12039, A0A1G7SWJ4)
  (S)-4-amino-5-oxopentanoate = 5-aminolevulinate [RHEA:14265]

Sub-pathway: coproporphyrinogen-III from 5-aminolevulinate
Step 1 of 4: porphobilinogen synthase (EC 4.2.1.24). Genes: SAMN05216218_1325 (A0A1G7TWS9)
  2 5-aminolevulinate = porphobilinogen + 2 H2O + H(+) [RHEA:24064]
